# Fatty acid biosynthesis - Medicago truncatula (barrel medic)
KEGG pathway mtr00061
Organism: Medicago truncatula (barrel medic) (Eukaryotes > Plants > Eudicots > Pea family)
Derived from the reference map by orthology, which does not show that the pathway is active here.
Class: Metabolism > Lipid metabolism

Fatty acid biosynthesis, elongation (module M00083, complete in this genome)
Step 1: Acetyl-[acyl-carrier protein] + Malonyl-[acyl-carrier protein] => Acetoacetyl-[acp]. Acetyl-[acyl-carrier protein] + Malonyl-[acyl-carrier protein] <=> Acetoacetyl-[acp] + CO2 + Acyl-carrier protein (R04355, EC 2.3.1.179). Catalysed by 3-oxoacyl-[acyl-carrier-protein] synthase II: 11411851, 11446734, 25484188, 25485150, 25486549, 25502219.
Step 2: Acetoacetyl-[acp] <=> (3R)-3-Hydroxybutanoyl-[acyl-carrier protein]. (3R)-3-Hydroxybutanoyl-[acyl-carrier protein] + NADP+ <=> Acetoacetyl-[acp] + NADPH + H+ (R04533, EC 1.1.1.100). Catalysed by 3-oxoacyl-[acyl-carrier protein] reductase: 11440405, 25484124, 25499093, 25499094.
Step 3: (3R)-3-Hydroxybutanoyl-[acyl-carrier protein] <=> But-2-enoyl-[acyl-carrier protein]. (3R)-3-Hydroxybutanoyl-[acyl-carrier protein] <=> But-2-enoyl-[acyl-carrier protein] + H2O (R04428, EC 4.2.1.59). Catalysed by 3-hydroxyacyl-[acyl-carrier-protein] dehydratase: 11419786, 25493282.
Step 4: But-2-enoyl-[acyl-carrier protein] <=> Butyryl-[acp]. Butyryl-[acp] + NAD+ <=> But-2-enoyl-[acyl-carrier protein] + NADH + H+ (R04429, EC 1.3.1.9). Catalysed by enoyl-[acyl-carrier protein] reductase I: 11446620, 25498181. Alternatively: Butyryl-[acp] + NADP+ <=> But-2-enoyl-[acyl-carrier protein] + NADPH + H+ (R04430, EC 1.3.1.10, 1.3.1.-). Catalysed by enoyl-[acyl-carrier protein] reductase I: 11446620, 25498181; mitochondrial enoyl-[acyl-carrier protein] reductase / trans-2-enoyl-CoA reductase: 11422155.
Step 5: Butyryl-[acp] + Malonyl-[acyl-carrier protein] => 3-Oxohexanoyl-[acp]. Butyryl-[acp] + Malonyl-[acyl-carrier protein] <=> 3-Oxohexanoyl-[acp] + CO2 + Acyl-carrier protein (R04952, EC 2.3.1.179). Catalysed by 3-oxoacyl-[acyl-carrier-protein] synthase II: 11411851, 11446734, 25484188, 25485150, 25486549, 25502219.
Step 6: 3-Oxohexanoyl-[acp] <=> (3R)-3-Hydroxyhexanoyl-[acyl-carrier protein]. (3R)-3-Hydroxyhexanoyl-[acyl-carrier protein] + NADP+ <=> 3-Oxohexanoyl-[acp] + NADPH + H+ (R04953, EC 1.1.1.100). Catalysed by 3-oxoacyl-[acyl-carrier protein] reductase: 11440405, 25484124, 25499093, 25499094.
Step 7: (3R)-3-Hydroxyhexanoyl-[acyl-carrier protein] <=> trans-Hex-2-enoyl-[acp]. (3R)-3-Hydroxyhexanoyl-[acyl-carrier protein] <=> trans-Hex-2-enoyl-[acp] + H2O (R04954, EC 4.2.1.59). Catalysed by 3-hydroxyacyl-[acyl-carrier-protein] dehydratase: 11419786, 25493282.
Step 8: trans-Hex-2-enoyl-[acp] <=> Hexanoyl-[acp]. Hexanoyl-[acp] + NAD+ <=> trans-Hex-2-enoyl-[acp] + NADH + H+ (R04955, EC 1.3.1.9). Catalysed by enoyl-[acyl-carrier protein] reductase I: 11446620, 25498181. Alternatively: Hexanoyl-[acp] + NADP+ <=> trans-Hex-2-enoyl-[acp] + NADPH + H+ (R04956, EC 1.3.1.10, 1.3.1.-). Catalysed by enoyl-[acyl-carrier protein] reductase I: 11446620, 25498181; mitochondrial enoyl-[acyl-carrier protein] reductase / trans-2-enoyl-CoA reductase: 11422155.
Step 9: Hexanoyl-[acp] + Malonyl-[acyl-carrier protein] => 3-Oxooctanoyl-[acp]. Hexanoyl-[acp] + Malonyl-[acyl-carrier protein] <=> 3-Oxooctanoyl-[acp] + CO2 + Acyl-carrier protein (R04957, EC 2.3.1.179). Catalysed by 3-oxoacyl-[acyl-carrier-protein] synthase II: 11411851, 11446734, 25484188, 25485150, 25486549, 25502219.
Step 10: 3-Oxooctanoyl-[acp] <=> (3R)-3-Hydroxyoctanoyl-[acyl-carrier protein]. (3R)-3-Hydroxyoctanoyl-[acyl-carrier protein] + NADP+ <=> 3-Oxooctanoyl-[acp] + NADPH + H+ (R04536, EC 1.1.1.100). Catalysed by 3-oxoacyl-[acyl-carrier protein] reductase: 11440405, 25484124, 25499093, 25499094.
Step 11: (3R)-3-Hydroxyoctanoyl-[acyl-carrier protein] <=> trans-Oct-2-enoyl-[acp]. (3R)-3-Hydroxyoctanoyl-[acyl-carrier protein] <=> trans-Oct-2-enoyl-[acp] + H2O (R04537, EC 4.2.1.59). Catalysed by 3-hydroxyacyl-[acyl-carrier-protein] dehydratase: 11419786, 25493282.
Step 12: trans-Oct-2-enoyl-[acp] <=> Octanoyl-[acp]. Octanoyl-[acp] + NAD+ <=> trans-Oct-2-enoyl-[acp] + NADH + H+ (R04958, EC 1.3.1.9). Catalysed by enoyl-[acyl-carrier protein] reductase I: 11446620, 25498181. Alternatively: Octanoyl-[acp] + NADP+ <=> trans-Oct-2-enoyl-[acp] + NADPH + H+ (R04959, EC 1.3.1.10, 1.3.1.-). Catalysed by enoyl-[acyl-carrier protein] reductase I: 11446620, 25498181; mitochondrial enoyl-[acyl-carrier protein] reductase / trans-2-enoyl-CoA reductase: 11422155.
Step 13: Octanoyl-[acp] + Malonyl-[acyl-carrier protein] => 3-Oxodecanoyl-[acp]. Octanoyl-[acp] + Malonyl-[acyl-carrier protein] <=> 3-Oxodecanoyl-[acp] + CO2 + Acyl-carrier protein (R04960, EC 2.3.1.179). Catalysed by 3-oxoacyl-[acyl-carrier-protein] synthase II: 11411851, 11446734, 25484188, 25485150, 25486549, 25502219.
Step 14: 3-Oxodecanoyl-[acp] <=> (3R)-3-Hydroxydecanoyl-[acyl-carrier protein]. (3R)-3-Hydroxydecanoyl-[acyl-carrier protein] + NADP+ <=> 3-Oxodecanoyl-[acp] + NADPH (R04534, EC 1.1.1.100). Catalysed by 3-oxoacyl-[acyl-carrier protein] reductase: 11440405, 25484124, 25499093, 25499094.
Step 15: (3R)-3-Hydroxydecanoyl-[acyl-carrier protein] <=> trans-Dec-2-enoyl-[acp]. (3R)-3-Hydroxydecanoyl-[acyl-carrier protein] <=> trans-Dec-2-enoyl-[acp] + H2O (R04535, EC 4.2.1.59). Catalysed by 3-hydroxyacyl-[acyl-carrier-protein] dehydratase: 11419786, 25493282.
Step 16: trans-Dec-2-enoyl-[acp] <=> Decanoyl-[acp]. Decanoyl-[acp] + NAD+ <=> trans-Dec-2-enoyl-[acp] + NADH + H+ (R04961, EC 1.3.1.9). Catalysed by enoyl-[acyl-carrier protein] reductase I: 11446620, 25498181. Alternatively: Decanoyl-[acp] + NADP+ <=> trans-Dec-2-enoyl-[acp] + NADPH + H+ (R04962, EC 1.3.1.10, 1.3.1.-). Catalysed by enoyl-[acyl-carrier protein] reductase I: 11446620, 25498181; mitochondrial enoyl-[acyl-carrier protein] reductase / trans-2-enoyl-CoA reductase: 11422155.
Step 17: Decanoyl-[acp] + Malonyl-[acyl-carrier protein] => 3-Oxododecanoyl-[acp]. Decanoyl-[acp] + Malonyl-[acyl-carrier protein] <=> 3-Oxododecanoyl-[acp] + CO2 + Acyl-carrier protein (R04963, EC 2.3.1.179). Catalysed by 3-oxoacyl-[acyl-carrier-protein] synthase II: 11411851, 11446734, 25484188, 25485150, 25486549, 25502219.
Step 18: 3-Oxododecanoyl-[acp] <=> (3R)-3-Hydroxydodecanoyl-[acyl-carrier protein]. (3R)-3-Hydroxydodecanoyl-[acyl-carrier protein] + NADP+ <=> 3-Oxododecanoyl-[acp] + NADPH + H+ (R04964, EC 1.1.1.100). Catalysed by 3-oxoacyl-[acyl-carrier protein] reductase: 11440405, 25484124, 25499093, 25499094.
Step 19: (3R)-3-Hydroxydodecanoyl-[acyl-carrier protein] <=> trans-Dodec-2-enoyl-[acp]. (3R)-3-Hydroxydodecanoyl-[acyl-carrier protein] <=> trans-Dodec-2-enoyl-[acp] + H2O (R04965, EC 4.2.1.59). Catalysed by 3-hydroxyacyl-[acyl-carrier-protein] dehydratase: 11419786, 25493282.
Step 20: trans-Dodec-2-enoyl-[acp] <=> Dodecanoyl-[acyl-carrier protein]. Dodecanoyl-[acyl-carrier protein] + NAD+ <=> trans-Dodec-2-enoyl-[acp] + NADH + H+ (R04724, EC 1.3.1.9). Catalysed by enoyl-[acyl-carrier protein] reductase I: 11446620, 25498181. Alternatively: Dodecanoyl-[acyl-carrier protein] + NADP+ <=> trans-Dodec-2-enoyl-[acp] + NADPH + H+ (R04725, EC 1.3.1.10, 1.3.1.-). Catalysed by enoyl-[acyl-carrier protein] reductase I: 11446620, 25498181; mitochondrial enoyl-[acyl-carrier protein] reductase / trans-2-enoyl-CoA reductase: 11422155.
Step 21: Dodecanoyl-[acyl-carrier protein] + Malonyl-[acyl-carrier protein] => 3-Oxotetradecanoyl-[acp]. Dodecanoyl-[acyl-carrier protein] + Malonyl-[acyl-carrier protein] <=> 3-Oxotetradecanoyl-[acp] + CO2 + Acyl-carrier protein (R04726, EC 2.3.1.179). Catalysed by 3-oxoacyl-[acyl-carrier-protein] synthase II: 11411851, 11446734, 25484188, 25485150, 25486549, 25502219.
Step 22: 3-Oxotetradecanoyl-[acp] <=> (3R)-3-Hydroxytetradecanoyl-[acyl-carrier protein]. (3R)-3-Hydroxytetradecanoyl-[acyl-carrier protein] + NADP+ <=> 3-Oxotetradecanoyl-[acp] + NADPH + H+ (R04566, EC 1.1.1.100). Catalysed by 3-oxoacyl-[acyl-carrier protein] reductase: 11440405, 25484124, 25499093, 25499094.
Step 23: (3R)-3-Hydroxytetradecanoyl-[acyl-carrier protein] <=> trans-Tetradec-2-enoyl-[acp]. (3R)-3-Hydroxytetradecanoyl-[acyl-carrier protein] <=> trans-Tetradec-2-enoyl-[acp] + H2O (R04568, EC 4.2.1.59). Catalysed by 3-hydroxyacyl-[acyl-carrier-protein] dehydratase: 11419786, 25493282.
Step 24: trans-Tetradec-2-enoyl-[acp] <=> Tetradecanoyl-[acp]. Tetradecanoyl-[acp] + NAD+ <=> trans-Tetradec-2-enoyl-[acp] + NADH + H+ (R04966, EC 1.3.1.9). Catalysed by enoyl-[acyl-carrier protein] reductase I: 11446620, 25498181. Alternatively: Tetradecanoyl-[acp] + NADP+ <=> trans-Tetradec-2-enoyl-[acp] + NADPH + H+ (R04967, EC 1.3.1.10, 1.3.1.-). Catalysed by enoyl-[acyl-carrier protein] reductase I: 11446620, 25498181; mitochondrial enoyl-[acyl-carrier protein] reductase / trans-2-enoyl-CoA reductase: 11422155.
Step 25: Tetradecanoyl-[acp] + Malonyl-[acyl-carrier protein] => 3-Oxohexadecanoyl-[acp]. Tetradecanoyl-[acp] + Malonyl-[acyl-carrier protein] <=> 3-Oxohexadecanoyl-[acp] + CO2 + Acyl-carrier protein (R04968, EC 2.3.1.179). Catalysed by 3-oxoacyl-[acyl-carrier-protein] synthase II: 11411851, 11446734, 25484188, 25485150, 25486549, 25502219.
Step 26: 3-Oxohexadecanoyl-[acp] <=> (3R)-3-Hydroxypalmitoyl-[acyl-carrier protein]. (3R)-3-Hydroxypalmitoyl-[acyl-carrier protein] + NADP+ <=> 3-Oxohexadecanoyl-[acp] + NADPH + H+ (R04543, EC 1.1.1.100). Catalysed by 3-oxoacyl-[acyl-carrier protein] reductase: 11440405, 25484124, 25499093, 25499094.
Step 27: (3R)-3-Hydroxypalmitoyl-[acyl-carrier protein] <=> trans-Hexadec-2-enoyl-[acp]. (3R)-3-Hydroxypalmitoyl-[acyl-carrier protein] <=> trans-Hexadec-2-enoyl-[acp] + H2O (R04544, EC 4.2.1.59). Catalysed by 3-hydroxyacyl-[acyl-carrier-protein] dehydratase: 11419786, 25493282.
Step 28: trans-Hexadec-2-enoyl-[acp] <=> Hexadecanoyl-[acp]. Hexadecanoyl-[acp] + NAD+ <=> trans-Hexadec-2-enoyl-[acp] + NADH + H+ (R04969, EC 1.3.1.9). Catalysed by enoyl-[acyl-carrier protein] reductase I: 11446620, 25498181. Alternatively: Hexadecanoyl-[acp] + NADP+ <=> trans-Hexadec-2-enoyl-[acp] + NADPH + H+ (R04970, EC 1.3.1.10, 1.3.1.-). Catalysed by enoyl-[acyl-carrier protein] reductase I: 11446620, 25498181; mitochondrial enoyl-[acyl-carrier protein] reductase / trans-2-enoyl-CoA reductase: 11422155.

Fatty acid biosynthesis, initiation (module M00082, complete in this genome)
Step 1: Acetyl-CoA <=> Malonyl-CoA. ATP + Acetyl-CoA + HCO3- <=> ADP + Orthophosphate + Malonyl-CoA (R00742, EC 6.4.1.2). Catalysed by acetyl-CoA carboxylase, biotin carboxylase subunit: 11442175; acetyl-CoA carboxylase carboxyl transferase subunit alpha: 25498718; acetyl-CoA carboxylase biotin carboxyl carrier protein: 11414487, 11420469, 11442359; acetyl-CoA carboxylase / biotin carboxylase 1: 25489411, 25489412.
Step 2: Malonyl-CoA => Malonyl-[acyl-carrier protein]. Malonyl-CoA + Acyl-carrier protein <=> CoA + Malonyl-[acyl-carrier protein] (R01626, EC 2.3.1.39). Catalysed by [acyl-carrier-protein] S-malonyltransferase: 11405229.
Step 3: From the substrate of step 1: Acetyl-CoA => Acetyl-[acyl-carrier protein]. Reaction R01624. No gene is listed for this step.
Step 4: Acetyl-[acyl-carrier protein] + Malonyl-[acyl-carrier protein] => Acetoacetyl-[acp]. Reaction R04355 (11411851, 11446734, 25484188, 25485150, 25486549, 25502219), as in step 1 of module M00083.
Alternative to steps 3-4: Acetyl-CoA + Malonyl-[acyl-carrier protein] => Acetoacetyl-[acp]. Acetyl-CoA + Malonyl-[acyl-carrier protein] <=> Acetoacetyl-[acp] + CoA + CO2 (R10707, EC 2.3.1.180). Catalysed by 3-oxoacyl-[acyl-carrier-protein] synthase III: 11423734, 25487983.

Further reactions
Hexadecanoic acid => Palmitoyl-CoA. ATP + Hexadecanoic acid + CoA <=> AMP + Palmitoyl-CoA + Diphosphate (R01280, EC 6.2.1.3). Catalysed by long-chain-fatty-acid---CoA ligase: 11409239, 11410333, 11414801, 11419994, 11422879, 11426097, 11427214, 11429070, 11436555, 11437197, 11438515, 25482683, 25492683, 25502179.
Acyl-[acyl-carrier protein] + Malonyl-[acyl-carrier protein] => 3-Oxoacyl-[acyl-carrier protein]. Acyl-[acyl-carrier protein] + Malonyl-[acyl-carrier protein] <=> 3-Oxoacyl-[acyl-carrier protein] + CO2 + Acyl-carrier protein (R02768, EC 2.3.1.179). Catalysed by 3-oxoacyl-[acyl-carrier-protein] synthase II: 11411851, 11446734, 25484188, 25485150, 25486549, 25502219.
3-Oxoacyl-[acyl-carrier protein] <=> (3R)-3-Hydroxyacyl-[acyl-carrier protein]. (3R)-3-Hydroxyacyl-[acyl-carrier protein] + NADP+ <=> 3-Oxoacyl-[acyl-carrier protein] + NADPH + H+ (R02767, EC 1.1.1.100). Catalysed by 3-oxoacyl-[acyl-carrier protein] reductase: 11440405, 25484124, 25499093, 25499094.
(3R)-3-Hydroxyacyl-[acyl-carrier protein] <=> trans-2,3-Dehydroacyl-[acyl-carrier protein]. (3R)-3-Hydroxyacyl-[acyl-carrier protein] <=> trans-2,3-Dehydroacyl-[acyl-carrier protein] + H2O (R10208, EC 4.2.1.59). Catalysed by 3-hydroxyacyl-[acyl-carrier-protein] dehydratase: 11419786, 25493282.
trans-2,3-Dehydroacyl-[acyl-carrier protein] <=> Acyl-[acyl-carrier protein]. Acyl-[acyl-carrier protein] + NAD+ <=> trans-2,3-Dehydroacyl-[acyl-carrier protein] + NADH + H+ (R01403, EC 1.3.1.9). Catalysed by enoyl-[acyl-carrier protein] reductase I: 11446620, 25498181.
trans-2,3-Dehydroacyl-[acyl-carrier protein] <=> Acyl-[acyl-carrier protein]. Acyl-[acyl-carrier protein] + NADP+ <=> trans-2,3-Dehydroacyl-[acyl-carrier protein] + NADPH + H+ (R01404, EC 1.3.1.10, 1.3.1.-). Catalysed by enoyl-[acyl-carrier protein] reductase I: 11446620, 25498181; mitochondrial enoyl-[acyl-carrier protein] reductase / trans-2-enoyl-CoA reductase: 11422155.
Hexadecanoyl-[acp] + Malonyl-[acyl-carrier protein] => 3-Oxostearoyl-[acp]. Hexadecanoyl-[acp] + Malonyl-[acyl-carrier protein] <=> 3-Oxostearoyl-[acp] + Acyl-carrier protein + CO2 (R07762, EC 2.3.1.179). Catalysed by 3-oxoacyl-[acyl-carrier-protein] synthase II: 11411851, 11446734, 25484188, 25485150, 25486549, 25502219.
3-Oxostearoyl-[acp] <=> (3R)-3-Hydroxyoctadecanoyl-[acyl-carrier protein]. 3-Oxostearoyl-[acp] + NADPH + H+ <=> (3R)-3-Hydroxyoctadecanoyl-[acyl-carrier protein] + NADP+ (R07763, EC 1.1.1.100). Catalysed by 3-oxoacyl-[acyl-carrier protein] reductase: 11440405, 25484124, 25499093, 25499094.
(3R)-3-Hydroxyoctadecanoyl-[acyl-carrier protein] <=> (2E)-Octadecenoyl-[acp]. (3R)-3-Hydroxyoctadecanoyl-[acyl-carrier protein] <=> (2E)-Octadecenoyl-[acp] + H2O (R07764, EC 2.3.1.-, 4.2.1.-). Catalysed by 3-hydroxyacyl-[acyl-carrier-protein] dehydratase: 11419786, 25493282.
(2E)-Octadecenoyl-[acp] <=> Octadecanoyl-[acyl-carrier protein]. (2E)-Octadecenoyl-[acp] + NADH + H+ <=> Octadecanoyl-[acyl-carrier protein] + NAD+ (R07765, EC 1.3.1.9). Catalysed by enoyl-[acyl-carrier protein] reductase I: 11446620, 25498181.
Octadecanoyl-[acyl-carrier protein] => Oleoyl-[acyl-carrier protein]. Octadecanoyl-[acyl-carrier protein] + 2 Reduced ferredoxin + Oxygen + 2 H+ <=> Oleoyl-[acyl-carrier protein] + 2 Oxidized ferredoxin + 2 H2O (R03370, EC 1.14.19.2). Catalysed by acyl-[acyl-carrier protein] desaturase: 11413317, 11413449, 11415358, 11422210, 11446234, 25482407, 25489755.
Oleoyl-[acyl-carrier protein] => (9Z)-Octadecenoic acid. Oleoyl-[acyl-carrier protein] + H2O <=> Acyl-carrier protein + (9Z)-Octadecenoic acid (R02814, EC 3.1.2.14). Catalysed by fatty acyl-ACP thioesterase A: 25498271.
Octadecanoyl-[acyl-carrier protein] => Octadecanoic acid. Octadecanoyl-[acyl-carrier protein] + H2O <=> Acyl-carrier protein + Octadecanoic acid (R08163, EC 3.1.2.14). Catalysed by fatty acyl-ACP thioesterase A: 25498271.
Octanoyl-[acp] => Octanoic acid. Octanoyl-[acp] + H2O <=> Acyl-carrier protein + Octanoic acid (R08157, EC 3.1.2.21). Catalysed by fatty acyl-ACP thioesterase B: 112419006, 11419965, 11445423.
Decanoyl-[acp] => Decanoic acid. Decanoyl-[acp] + H2O <=> Acyl-carrier protein + Decanoic acid (R08158, EC 3.1.2.21). Catalysed by fatty acyl-ACP thioesterase B: 112419006, 11419965, 11445423.
Dodecanoyl-[acyl-carrier protein] => Dodecanoic acid. Dodecanoyl-[acyl-carrier protein] + H2O <=> Acyl-carrier protein + Dodecanoic acid (R04014, EC 3.1.2.14, 3.1.2.21). Catalysed by fatty acyl-ACP thioesterase B: 112419006, 11419965, 11445423.
Tetradecanoyl-[acp] => Tetradecanoic acid. Tetradecanoyl-[acp] + H2O <=> Acyl-carrier protein + Tetradecanoic acid (R08159, EC 3.1.2.14). Catalysed by fatty acyl-ACP thioesterase B: 112419006, 11419965, 11445423.
Hexadecanoyl-[acp] => Hexadecanoic acid. Hexadecanoyl-[acp] + H2O <=> Acyl-carrier protein + Hexadecanoic acid (R01706, EC 3.1.2.14). Catalysed by fatty acyl-ACP thioesterase B: 112419006, 11419965, 11445423.
Hexadecanoyl-[acp] => Hexadecenoyl-[acyl-carrier protein]. Hexadecanoyl-[acp] + 2 Reduced ferredoxin + Oxygen + 2 H+ <=> Hexadecenoyl-[acyl-carrier protein] + 2 Oxidized ferredoxin + 2 H2O (R08161, EC 1.14.19.2). Catalysed by acyl-[acyl-carrier protein] desaturase: 11413317, 11413449, 11415358, 11422210, 11446234, 25482407, 25489755.
Hexadecenoyl-[acyl-carrier protein] => (9Z)-Hexadecenoic acid. Hexadecenoyl-[acyl-carrier protein] + H2O <=> Acyl-carrier protein + (9Z)-Hexadecenoic acid (R08162, EC 3.1.2.14). Catalysed by fatty acyl-ACP thioesterase A: 25498271.
Long-chain fatty acid => Long-chain acyl-CoA. ATP + Long-chain fatty acid + CoA <=> AMP + Diphosphate + Long-chain acyl-CoA (R00390, EC 6.2.1.3). Catalysed by long-chain-fatty-acid---CoA ligase: 11409239, 11410333, 11414801, 11419994, 11422879, 11426097, 11427214, 11429070, 11436555, 11437197, 11438515, 25482683, 25492683, 25502179.
Malonate => Malonyl-CoA. ATP + Malonate + CoA <=> AMP + Diphosphate + Malonyl-CoA (R12300, EC 6.2.1.76, 6.2.1.-). Catalysed by malonyl-CoA/methylmalonyl-CoA synthetase: 25491371, 25491411.
Long-chain acyl-[acyl-carrier protein] => Long-chain fatty acid. Long-chain acyl-[acyl-carrier protein] + H2O <=> Acyl-carrier protein + Long-chain fatty acid (R12329, EC 3.1.2.14, 3.1.2.21). Catalysed by fatty acyl-ACP thioesterase B: 112419006, 11419965, 11445423; fatty acyl-ACP thioesterase A: 25498271.

Other genes on the map
11426055: acyl carrier protein 1, mitochondrial [K03955]
11426873: acyl carrier protein 2, mitochondrial [K03955]
25494317: acyl carrier protein 3, mitochondrial [K03955]

Modules complete in this genome
beta-Oxidation, acyl-CoA synthesis (M00086)
Fatty acid biosynthesis, initiation (M00082)
Fatty acid biosynthesis, elongation (M00083)
